A6HC62
Organism: Rattus norvegicus (translated from human by orthology)
Evidence: text mining, prediction, high-throughput screens or automatic expansion of pathway diagrams; not curated as such by hand
Identifier: A6HC62

Text-mined or predicted regulation:
Transcription factors without a cited paper, each regulates transcription of A6HC62: A0A8I5ZMQ8, E2f4, Ets1, Prdm14, Tfap2c [PAZAR, DoRothEA confidence D]